A KEGG organism pathway
Organism: Thermodesulfatator indicus (Prokaryotes > Bacteria > Thermodesulfobacteriota > Thermodesulfatator)
Projected from a reference pathway through KEGG orthologs, so not all of it need apply to this organism.

## Reactions
* UDP-N-acetyl-alpha-D-glucosamine => UDP-N-acetyl-3-(1-carboxyvinyl)-D-glucosamine. Phosphoenolpyruvate + UDP-N-acetyl-alpha-D-glucosamine <=> UDP-N-acetyl-3-(1-carboxyvinyl)-D-glucosamine + Orthophosphate (R00660, EC 2.5.1.7). Catalysed by UDP-N-acetylglucosamine 1-carboxyvinyltransferase: Thein_0588.
* UDP-N-acetyl-3-(1-carboxyvinyl)-D-glucosamine => UDP-N-acetylmuramate. UDP-N-acetylmuramate + NAD+ <=> UDP-N-acetyl-3-(1-carboxyvinyl)-D-glucosamine + NADH + H+ (R03191, EC 1.3.1.98). Catalysed by UDP-N-acetylmuramate dehydrogenase: Thein_0432.
* UDP-N-acetylmuramate => UDP-N-acetylmuramoyl-L-alanine. ATP + UDP-N-acetylmuramate + L-Alanine <=> ADP + Orthophosphate + UDP-N-acetylmuramoyl-L-alanine (R03193, EC 6.3.2.8). Catalysed by UDP-N-acetylmuramate--alanine ligase: Thein_0433.
* UDP-N-acetylmuramoyl-L-alanine => UDP-N-acetylmuramoyl-L-alanyl-D-glutamate. ATP + UDP-N-acetylmuramoyl-L-alanine + D-Glutamate <=> ADP + Orthophosphate + UDP-N-acetylmuramoyl-L-alanyl-D-glutamate (R02783, EC 6.3.2.9). Catalysed by UDP-N-acetylmuramoylalanine--D-glutamate ligase: Thein_0435.
* UDP-N-acetylmuramoyl-L-alanyl-gamma-D-glutamyl-L-lysine + D-Alanyl-D-alanine => UDPMurNAc(oyl-L-Ala-D-gamma-Glu-L-Lys-D-Ala-D-Ala). ATP + UDP-N-acetylmuramoyl-L-alanyl-gamma-D-glutamyl-L-lysine + D-Alanyl-D-alanine <=> ADP + Orthophosphate + UDPMurNAc(oyl-L-Ala-D-gamma-Glu-L-Lys-D-Ala-D-Ala) (R04573, EC 6.3.2.10). Catalysed by UDP-N-acetylmuramoyl-tripeptide--D-alanyl-D-alanine ligase: Thein_0437.
* UDPMurNAc(oyl-L-Ala-D-gamma-Glu-L-Lys-D-Ala-D-Ala) + di-trans,poly-cis-Undecaprenyl phosphate => MurAc(oyl-L-Ala-D-gamma-Glu-L-Lys-D-Ala-D-Ala)-diphospho-undecaprenol. UDPMurNAc(oyl-L-Ala-D-gamma-Glu-L-Lys-D-Ala-D-Ala) + di-trans,poly-cis-Undecaprenyl phosphate <=> UMP + MurAc(oyl-L-Ala-D-gamma-Glu-L-Lys-D-Ala-D-Ala)-diphospho-undecaprenol (R05629, EC 2.7.8.13). Catalysed by phospho-N-acetylmuramoyl-pentapeptide-transferase: Thein_0436.
* MurAc(oyl-L-Ala-D-gamma-Glu-L-Lys-D-Ala-D-Ala)-diphospho-undecaprenol => Undecaprenyl-diphospho-N-acetylmuramoyl-(N-acetylglucosamine)-L-alanyl-gamma-D-glutamyl-L-lysyl-D-alanyl-D-alanine. MurAc(oyl-L-Ala-D-gamma-Glu-L-Lys-D-Ala-D-Ala)-diphospho-undecaprenol + UDP-N-acetyl-alpha-D-glucosamine <=> Undecaprenyl-diphospho-N-acetylmuramoyl-(N-acetylglucosamine)-L-alanyl-gamma-D-glutamyl-L-lysyl-D-alanyl-D-alanine + UDP (R05662, EC 2.4.1.227). Catalysed by UDP-N-acetylglucosamine--N-acetylmuramyl-(pentapeptide) pyrophosphoryl-undecaprenol N-acetylglucosamine transferase: Thein_0434.
* UDP-N-acetylmuramoyl-L-alanyl-D-glutamate => UDP-N-acetylmuramoyl-L-alanyl-gamma-D-glutamyl-meso-2,6-diaminopimelate. ATP + UDP-N-acetylmuramoyl-L-alanyl-D-glutamate + meso-2,6-Diaminoheptanedioate <=> ADP + Orthophosphate + UDP-N-acetylmuramoyl-L-alanyl-gamma-D-glutamyl-meso-2,6-diaminopimelate (R02788, EC 6.3.2.13). Catalysed by UDP-N-acetylmuramoyl-L-alanyl-D-glutamate--2,6-diaminopimelate ligase: Thein_0438.
* UDP-N-acetylmuramoyl-L-alanyl-gamma-D-glutamyl-meso-2,6-diaminopimelate + D-Alanyl-D-alanine => UDP-N-acetylmuramoyl-L-alanyl-D-glutamyl-6-carboxy-L-lysyl-D-alanyl-D-alanine. ATP + UDP-N-acetylmuramoyl-L-alanyl-gamma-D-glutamyl-meso-2,6-diaminopimelate + D-Alanyl-D-alanine <=> ADP + Orthophosphate + UDP-N-acetylmuramoyl-L-alanyl-D-glutamyl-6-carboxy-L-lysyl-D-alanyl-D-alanine (R04617, EC 6.3.2.10). Catalysed by UDP-N-acetylmuramoyl-tripeptide--D-alanyl-D-alanine ligase: Thein_0437.
* UDP-N-acetylmuramoyl-L-alanyl-D-glutamyl-6-carboxy-L-lysyl-D-alanyl-D-alanine + di-trans,poly-cis-Undecaprenyl phosphate => Undecaprenyl-diphospho-N-acetylmuramoyl-L-alanyl-D-glutamyl-meso-2,6-diaminopimeloyl-D-alanyl-D-alanine. UDP-N-acetylmuramoyl-L-alanyl-D-glutamyl-6-carboxy-L-lysyl-D-alanyl-D-alanine + di-trans,poly-cis-Undecaprenyl phosphate <=> UMP + Undecaprenyl-diphospho-N-acetylmuramoyl-L-alanyl-D-glutamyl-meso-2,6-diaminopimeloyl-D-alanyl-D-alanine (R05630, EC 2.7.8.13). Catalysed by phospho-N-acetylmuramoyl-pentapeptide-transferase: Thein_0436.
* Undecaprenyl-diphospho-N-acetylmuramoyl-L-alanyl-D-glutamyl-meso-2,6-diaminopimeloyl-D-alanyl-D-alanine => Undecaprenyl-diphospho-N-acetylmuramoyl-(N-acetylglucosamine)-L-alanyl-D-glutamyl-meso-2,6-diaminopimeloyl-D-alanyl-D-alanine. Undecaprenyl-diphospho-N-acetylmuramoyl-L-alanyl-D-glutamyl-meso-2,6-diaminopimeloyl-D-alanyl-D-alanine + UDP-N-acetyl-alpha-D-glucosamine <=> Undecaprenyl-diphospho-N-acetylmuramoyl-(N-acetylglucosamine)-L-alanyl-D-glutamyl-meso-2,6-diaminopimeloyl-D-alanyl-D-alanine + UDP (R05032, EC 2.4.1.227). Catalysed by UDP-N-acetylglucosamine--N-acetylmuramyl-(pentapeptide) pyrophosphoryl-undecaprenol N-acetylglucosamine transferase: Thein_0434.
* UDP-N-acetyl-3-(1-carboxyvinyl)-D-glucosamine => UDP-N-acetylmuramate. UDP-N-acetylmuramate + NADP+ <=> UDP-N-acetyl-3-(1-carboxyvinyl)-D-glucosamine + NADPH + H+ (R03192, EC 1.3.1.98). Catalysed by UDP-N-acetylmuramate dehydrogenase: Thein_0432.
* D-Alanine <=> D-Alanyl-D-alanine. ATP + 2 D-Alanine <=> ADP + Orthophosphate + D-Alanyl-D-alanine (R01150, EC 6.3.2.4). Catalysed by D-alanine-D-alanine ligase: Thein_0262.
* trans,trans-Farnesyl diphosphate => di-trans,poly-cis-Undecaprenyl diphosphate. trans,trans-Farnesyl diphosphate + 8 Isopentenyl diphosphate <=> di-trans,poly-cis-Undecaprenyl diphosphate + 8 Diphosphate (R06447, EC 2.5.1.31). Catalysed by undecaprenyl diphosphate synthase: Thein_2091.
* di-trans,poly-cis-Undecaprenyl diphosphate => di-trans,poly-cis-Undecaprenyl phosphate. di-trans,poly-cis-Undecaprenyl diphosphate + H2O <=> di-trans,poly-cis-Undecaprenyl phosphate + Orthophosphate (R05627, EC 3.6.1.27). Catalysed by undecaprenyl-diphosphatase: Thein_0649.

## Other genes on the map
* Thein_0765: penicillin-binding protein, 1A family [K05366; EC 2.4.99.28, 3.4.16.4]
* Thein_1327: penicillin-binding protein 2 [K05515; EC 3.4.16.4]
* Thein_1297: beta-lactamase [K21469; EC 3.4.16.4]

This pathway is Peptidoglycan biosynthesis - Thermodesulfatator indicus.
KEGG pathway tid00550
Class: Metabolism > Glycan biosynthesis and metabolism
